beta-Lactam resistance - Ottowia sp. oral taxon 894
KEGG pathway oto01501
Organism: Ottowia sp. oral taxon 894 (Prokaryotes > Bacteria > Betaproteobacteria > Ottowia)
Derived from the reference map by orthology, which does not show that the pathway is active here.
Class: Human Diseases > Drug resistance: antimicrobial

The beta-lactam antibiotics are the most widely used group of antibiotics, which exert their effect by interfering with the structural crosslinking of peptidoglycans in bacterial cell walls. Over the past decades, a rapid increase in the number of beta-lactam-resistant clinical isolates is observed. Bacterial resistance to beta-lactam antibiotics can be achieved by any of the following strategies: producing inactivating enzymes called beta-lactamases, altering the beta-lactam targets of penicillin-binding proteins (PBPs), reducing transport of beta-lactams into the periplasmic space via changes in porins, and using the mechanisms for exclusion of beta-lactams by way of efflux pumps. Resistance may result from intrinsic properties of organisms, through gene mutations, and through plasmid- and transposon-specified genes.

Interactions and regulation (reference wiring, genes placed by orthology):
- beta-Lactam antibiotics inhibits ADJ79_05065 [mrcA], ADJ79_03980 [ftsI] and the complex of ADJ79_08100 [acrA] + ADJ79_04505 [tolC] group (ADJ79_04505 [tolC], ADJ79_00095 [oprM], ADJ79_08090 [oprM], ADJ79_11805 [oprM]).
- beta-Lactam antibiotics indirectly activates ADJ79_04820 [ampG].
- ADJ79_04820 [ampG] indirectly activates ADJ79_03930 [nagZ].

Genes:
- ADJ79_04820: permease [K08218]
- ADJ79_03930: beta-hexosaminidase [K01207; EC 3.2.1.52]
- ADJ79_08100: multidrug transporter [K03585]
- ADJ79_08095: acriflavine resistance protein
- ADJ79_00095: hypothetical protein [K18139]
- ADJ79_08090: multidrug transporter [K18139]
- ADJ79_11805: hypothetical protein [K18139]
- ADJ79_04505: channel protein TolC [K12340]
- ADJ79_05065: penicillin-binding protein [K05366; EC 2.4.99.28, 3.4.16.4]
- ADJ79_03980: cell division protein [K03587; EC 3.4.16.4]
